Regulon: Bostr.0568s0042 targets
Species: Boechera stricta
Database: PlantRegMap
Method: promoter scan with the factor's binding motif, no further support

Genes with the motif in their promoter (384):
Bostr.0124s0073, Bostr.0124s0121, Bostr.0556s0031, Bostr.0556s0057, Bostr.0556s0095, Bostr.0556s0097, Bostr.0556s0158, Bostr.0556s0199, Bostr.0556s0291, Bostr.0556s0357, Bostr.0556s0508, Bostr.0556s0511, Bostr.0556s0515, Bostr.0556s0529, Bostr.0556s0595, Bostr.0556s0667, Bostr.0568s0187, Bostr.0568s0213, Bostr.0568s0383, Bostr.0568s0401, Bostr.0568s0438, Bostr.0568s0553, Bostr.0568s0554, Bostr.0568s0557, Bostr.0568s0561,
Bostr.0597s0022, Bostr.0597s0125, Bostr.0597s0167, Bostr.0597s0195, Bostr.0697s0007, Bostr.0697s0019, Bostr.0697s0024, Bostr.0697s0136, Bostr.10040s0111, Bostr.10040s0125, Bostr.10040s0337, Bostr.10064s0052, Bostr.10089s0029, Bostr.10199s0050, Bostr.10199s0118, Bostr.10273s0011, Bostr.10273s0089, Bostr.10273s0116, Bostr.10273s0130, Bostr.10273s0378, Bostr.10273s0421, Bostr.10273s0422, Bostr.1040s0071, Bostr.10689s0107, Bostr.11366s0001,
Bostr.11568s0052, Bostr.11774s0001, Bostr.11793s0083, Bostr.11793s0113, Bostr.11928s0001, Bostr.12302s0034, Bostr.12302s0060, Bostr.12302s0134, Bostr.12474s0001, Bostr.12659s0051, Bostr.12659s0070, Bostr.12659s0168, Bostr.12659s0225, Bostr.13083s0028, Bostr.13083s0042, Bostr.13129s0016, Bostr.13129s0122, Bostr.13129s0320, Bostr.13158s0016, Bostr.13158s0024, Bostr.13158s0091, Bostr.13158s0143, Bostr.13158s0333, Bostr.13158s0339, Bostr.13175s0082,
Bostr.13404s0025, Bostr.13404s0064, Bostr.13671s0084, Bostr.13671s0137, Bostr.13671s0249, Bostr.13671s0322, Bostr.13671s0370, Bostr.13671s0429, Bostr.14547s0010, Bostr.1460s0178, Bostr.1460s0206, Bostr.1460s0207, Bostr.14729s0001, Bostr.15654s0027, Bostr.15654s0064, Bostr.15654s0080, Bostr.15697s0035, Bostr.15697s0182, Bostr.15697s0198, Bostr.15697s0334, Bostr.15697s0359, Bostr.15697s0452, Bostr.15774s0080, Bostr.15774s0236, Bostr.16335s0033,
Bostr.1739s0001, Bostr.17402s0001, Bostr.17584s0025, Bostr.17775s0024, Bostr.18351s0013, Bostr.18351s0050, Bostr.18351s0135, Bostr.18351s0227, Bostr.18351s0333, Bostr.18351s0375, Bostr.18351s0394, Bostr.18473s0027, Bostr.18473s0150, Bostr.18473s0151, Bostr.18473s0190, Bostr.18473s0191, Bostr.18473s0258, Bostr.18473s0297, Bostr.19046s0013, Bostr.19046s0014, Bostr.19424s0143, Bostr.19424s0163, Bostr.19424s0175, Bostr.19424s0191, Bostr.19424s0241,
Bostr.19424s0278, Bostr.19424s0296, Bostr.19424s0366, Bostr.19424s0490, Bostr.19424s0630, Bostr.19424s0700, Bostr.19424s0850, Bostr.19424s1030, Bostr.19427s0033, Bostr.20055s0008, Bostr.20055s0086, Bostr.20129s0007, Bostr.20129s0031, Bostr.20129s0105, Bostr.20129s0113, Bostr.20129s0169, Bostr.20129s0183, Bostr.20129s0228, Bostr.20129s0345, Bostr.20129s0354, Bostr.20129s0397, Bostr.20129s0427, Bostr.20129s0455, Bostr.20129s0520, Bostr.20505s0037,
Bostr.20505s0085, Bostr.20505s0096, Bostr.20903s0014, Bostr.20903s0065, Bostr.20903s0069, Bostr.20903s0089, Bostr.20903s0199, Bostr.2128s0066, Bostr.2128s0108, Bostr.21554s0011, Bostr.2199s0016, Bostr.22157s0034, Bostr.22157s0112, Bostr.22157s0167, Bostr.22252s0051, Bostr.22252s0133, Bostr.22252s0165, Bostr.22252s0166, Bostr.22252s0183, Bostr.22252s0288, Bostr.22252s0308, Bostr.23794s0047, Bostr.23794s0048, Bostr.23794s0324, Bostr.23794s0413,
Bostr.23794s0429, Bostr.23794s0434, Bostr.23794s0552, Bostr.23794s0822, Bostr.24513s0020, Bostr.24513s0155, Bostr.24513s0166, Bostr.25219s0126, Bostr.25219s0158, Bostr.25219s0346, Bostr.25219s0370, Bostr.25219s0408, Bostr.25219s0490, Bostr.25375s0023, Bostr.25375s0029, Bostr.25463s0170, Bostr.25463s0206, Bostr.25463s0234, Bostr.25463s0237, Bostr.25463s0332, Bostr.25542s0034, Bostr.25542s0043, Bostr.25542s0109, Bostr.25542s0136, Bostr.25542s0162,
Bostr.2570s0070, Bostr.2570s0089, Bostr.2570s0097, Bostr.2570s0147, Bostr.2570s0167, Bostr.2570s0176, Bostr.2570s0303, Bostr.25759s0001, Bostr.25993s0118, Bostr.25993s0161, Bostr.25993s0162, Bostr.25993s0232, Bostr.25993s0247, Bostr.25993s0278, Bostr.25993s0302, Bostr.25993s0329, Bostr.25993s0434, Bostr.25993s0465, Bostr.25993s0469, Bostr.25993s0587, Bostr.25993s0588, Bostr.25993s0595, Bostr.2618s0065, Bostr.26326s0134, Bostr.26527s0127,
Bostr.26527s0401, Bostr.26527s0464, Bostr.26675s0011, Bostr.26675s0012, Bostr.26675s0013, Bostr.26675s0076, Bostr.26675s0109, Bostr.26675s0177, Bostr.26675s0262, Bostr.26675s0308, Bostr.26833s0008, Bostr.26833s0033, Bostr.26833s0056, Bostr.26833s0127, Bostr.26833s0307, Bostr.26833s0326, Bostr.26833s0725, Bostr.26833s0727, Bostr.26833s0737, Bostr.26833s0744, Bostr.26833s0782, Bostr.26833s0916, Bostr.26833s0952, Bostr.26833s0958, Bostr.26925s0001,
Bostr.26959s0185, Bostr.26959s0221, Bostr.26959s0229, Bostr.26959s0404, Bostr.27895s0128, Bostr.27895s0146, Bostr.27895s0159, Bostr.27991s0129, Bostr.27991s0134, Bostr.27991s0145, Bostr.27991s0164, Bostr.27991s0185, Bostr.28243s0063, Bostr.28243s0072, Bostr.28625s0236, Bostr.28625s0237, Bostr.28625s0238, Bostr.28830s0002, Bostr.2902s0034, Bostr.2902s0046, Bostr.2902s0124, Bostr.2902s0236, Bostr.2902s0280, Bostr.2902s0345, Bostr.29044s0050,
Bostr.29223s0104, Bostr.29246s0046, Bostr.29505s0029, Bostr.29514s0011, Bostr.29514s0016, Bostr.29514s0036, Bostr.29827s0011, Bostr.29827s0181, Bostr.29827s0209, Bostr.2983s0005, Bostr.2983s0014, Bostr.2983s0068, Bostr.2983s0093, Bostr.2983s0094, Bostr.2983s0099, Bostr.2983s0121, Bostr.30057s0054, Bostr.30275s0018, Bostr.30275s0059, Bostr.30275s0087, Bostr.30275s0217, Bostr.30275s0233, Bostr.30275s0277, Bostr.30275s0286, Bostr.30275s0290,
Bostr.30275s0291, Bostr.30275s0324, Bostr.30275s0389, Bostr.3053s0015, Bostr.3148s0114, Bostr.3148s0136, Bostr.3288s0150, Bostr.3288s0178, Bostr.3359s0016, Bostr.3359s0112, Bostr.3640s0017, Bostr.3640s0048, Bostr.3640s0099, Bostr.4283s0001, Bostr.4824s0068, Bostr.5022s0050, Bostr.5325s0136, Bostr.5325s0137, Bostr.5342s0022, Bostr.5763s0018, Bostr.5763s0083, Bostr.6192s0003, Bostr.6251s0102, Bostr.6864s0010, Bostr.6864s0018,
Bostr.6864s0219, Bostr.6864s0247, Bostr.6864s0283, Bostr.7128s0012, Bostr.7128s0250, Bostr.7128s0328, Bostr.7128s0337, Bostr.7128s0342, Bostr.7128s0397, Bostr.7128s0489, Bostr.7128s0551, Bostr.7128s0619, Bostr.7128s0700, Bostr.7199s0004, Bostr.7200s0012, Bostr.7200s0017, Bostr.7200s0074, Bostr.7200s0098, Bostr.7200s0100, Bostr.7200s0103, Bostr.7200s0118, Bostr.7200s0138, Bostr.7200s0167, Bostr.7200s0177, Bostr.7200s0181,
Bostr.7200s0195, Bostr.7365s0016, Bostr.7365s0017, Bostr.7365s0018, Bostr.7867s0120, Bostr.7867s0214, Bostr.7867s0315, Bostr.7867s0322, Bostr.7867s0333, Bostr.7867s0346, Bostr.7867s0397, Bostr.7867s0481, Bostr.7867s0806, Bostr.7867s0881, Bostr.7867s0967, Bostr.7867s1040, Bostr.7867s1058, Bostr.7867s1094, Bostr.7867s1104, Bostr.7867s1158, Bostr.7867s1303, Bostr.7867s1485, Bostr.7867s1505, Bostr.7867s1546, Bostr.7867s1582,
Bostr.7867s1615, Bostr.7903s0077, Bostr.7903s0117, Bostr.7903s0168, Bostr.8169s0059, Bostr.8819s0163, Bostr.9345s0033, Bostr.9600s0010, Bostr.9638s0019
